CTP biosynthesis via salvage pathway in Pseudoselenomonas ruminis

Class: Pyrimidine metabolism. Proteins placed by automatic annotation (unreviewed entries).

Sub-pathway: CTP from cytidine
Step 1 of 3: uridine/cytidine kinase (EC 2.7.1.48). Genes: FZ040_01970 (A0A5D6WAI7)
  uridine + ATP = UMP + ADP + H(+) [RHEA:16825]
  cytidine + ATP = CMP + ADP + H(+) [RHEA:24674]
